# One carbon pool by folate - Sulfolobales archaeon HS-7
KEGG pathway sahs00670
Organism: Sulfolobales archaeon HS-7 (Prokaryotes > Archaea > Thermoproteota > unclassified Sulfolobales)
The steps and any description are KEGG's general ones. This genome's genes are matched to them by orthology.
Class: Metabolism > Metabolism of cofactors and vitamins

## Reactions
  Tetrahydrofolate <=> 5,10-Methylenetetrahydrofolate. 5,10-Methylenetetrahydrofolate + Glycine + H2O <=> Tetrahydrofolate + L-Serine (R00945, EC 2.1.2.1). Catalysed by glycine hydroxymethyltransferase: HS7_19210.
  Tetrahydrofolate <=> 5,10-Methylenetetrahydrofolate. [Protein]-S8-aminomethyldihydrolipoyllysine + Tetrahydrofolate <=> Dihydrolipoylprotein + 5,10-Methylenetetrahydrofolate + Ammonia (R04125, EC 2.1.2.10). Catalysed by glycine cleavage system T protein (aminomethyltransferase): HS7_19420.
  5,10-Methylenetetrahydrofolate <=> Tetrahydrofolate. 5,10-Methylenetetrahydrofolate + dUMP + NADPH + H+ <=> Tetrahydrofolate + dTMP + NADP+ (R06613, EC 2.1.1.148). Catalysed by thymidylate synthase (FAD): HS7_07570.
  5,10-Methenyltetrahydrofolate => Folinic acid. Folinic acid <=> 5,10-Methenyltetrahydrofolate + H2O (R02300, EC 2.1.2.10). Catalysed by glycine cleavage system T protein (aminomethyltransferase): HS7_19420.
  Folinic acid => 5,10-Methenyltetrahydrofolate. ATP + Folinic acid + H+ <=> ADP + Orthophosphate + 5,10-Methenyltetrahydrofolate (R02301, EC 6.3.3.2). Catalysed by 5-formyltetrahydrofolate cyclo-ligase: HS7_09630.

## Modules complete in this genome
  Glycine cleavage system (M00621)
